Sphingolipid metabolism in Strigamia maritima

Class: Lipid metabolism. Proteins placed by automatic annotation (unreviewed entries).

Member. Genes: SMAR013228 (T1JH97)
  sphinganine + octadecanoyl-CoA = N-(octadecanoyl)-sphinganine + CoA + H(+) [RHEA:36547]
Member. Genes: SMAR013361 (T1JHN0)
  UDP-alpha-D-xylose + an N-acylsphing-4-enine = a beta-D-xylosyl-(1<->1')-N-acylsphing-4-enine + UDP + H(+) [RHEA:70243]
  N-(9Z-octadecenoyl)-sphing-4-enine + UDP-alpha-D-xylose = beta-D-xylosyl-(1<->1')-N-(9Z-octadecenoyl)-sphing-4-enine + UDP + H(+) [RHEA:70247]
